Nucleotide Metabolism in Novosphingobium naphthalenivorans NBRC 102051
Subsystem of EMBL GEMs Novosphingobium naphthalenivorans NBRC 102051, a genome-scale metabolic model of Novosphingobium naphthalenivorans NBRC 102051. It holds 3 reactions and 3 genes.
The model file names no subsystems; reactions are grouped by the subsystem or pathway that their identifiers have in BiGG, VMH, KEGG or MetaCyc, so a group may be only a fragment of its pathway.

1. Adenylate kinase (Inorganic triphosphate), EC 2.7.4.3
   AMP + Inorganic triphosphate ⇌ ADP + Diphosphate  (cytosol)
   Genes: WP_067738602.1

2. CMP deaminase, EC 3.5.4.12
   CMP + H+ + H2O → Ammonium + UMP  (cytosol)
   Genes: WP_084385078.1

3. CTP synthase  NH3, EC 6.3.4.2
   ATP + Ammonium + UTP → ADP + CTP + 2 H+ + Phosphate  (cytosol)
   Genes: WP_067732012.1